Arginine and proline metabolism - Danio aesculapii (panther danio)
KEGG pathway daes00330
Organism: Danio aesculapii (panther danio) (Eukaryotes > Animals > Fishes > Cypriniformes)
Projected from a reference pathway through KEGG orthologs, so not all of it need apply to this organism.
Only part of this genome's gene assignments is listed here.
Class: Metabolism > Amino acid metabolism

Creatine pathway (module M00047, complete in this genome)
1. L-Arginine <=> Guanidinoacetate. L-Arginine + Glycine <=> L-Ornithine + Guanidinoacetate (R00565, EC 2.1.4.1). Catalysed by glycine amidinotransferase: gatm (130245441).
2. Guanidinoacetate => Creatine. S-Adenosyl-L-methionine + Guanidinoacetate <=> S-Adenosyl-L-homocysteine + Creatine (R01883, EC 2.1.1.2). Catalysed by guanidinoacetate N-methyltransferase: gamt (130237535).
3. Creatine => Phosphocreatine. ATP + Creatine <=> ADP + Phosphocreatine (R01881, EC 2.7.3.2). Catalysed by creatine kinase: ckmt1 (130219212), ckmt2b (130229609), ckmt2a (130235808), ckbb (130247913).
4. Phosphocreatine => Creatinine. Phosphocreatine <=> Creatinine + Orthophosphate (R07420). Non-enzymatic.

Polyamine biosynthesis, arginine => ornithine => putrescine (module M00134, complete in this genome)
1. L-Arginine => L-Ornithine. L-Arginine + H2O <=> L-Ornithine + Urea (R00551, EC 3.5.3.1). Catalysed by arginase: arg1 (130238554), arg2 (130239839).
2. L-Ornithine => Putrescine. L-Ornithine <=> Putrescine + CO2 (R00670, EC 4.1.1.17). Catalysed by ornithine decarboxylase: odc1 (130244688).

GABA biosynthesis, eukaryotes, putrescine => GABA (module M00135, partly present)
1. Putrescine => N-Acetylputrescine. Reaction R01156.
2. N-Acetylputrescine => N4-Acetylaminobutanal. N-Acetylputrescine + H2O + Oxygen <=> N4-Acetylaminobutanal + Ammonia + Hydrogen peroxide (R04025, EC 1.4.3.4). Catalysed by monoamine oxidase: maoa (130235137), si:ch211-127i16.2 (130236380).
3. N4-Acetylaminobutanal => 4-Acetamidobutanoate. N4-Acetylaminobutanal + NAD+ + H2O <=> 4-Acetamidobutanoate + NADH + H+ (R05050, EC 1.2.1.3). Catalysed by aldehyde dehydrogenase family 9 member A1: 130233608, 130233609, aldh9a1b (130240819).
4. 4-Acetamidobutanoate => 4-Aminobutanoate. Reaction R01987.

Proline biosynthesis, glutamate => proline (module M00015, partly present)
1. L-Glutamate => L-Glutamyl 5-phosphate. ATP + L-Glutamate <=> ADP + L-Glutamyl 5-phosphate (R00239, EC 2.7.2.11). Catalysed by delta-1-pyrroline-5-carboxylate synthetase: aldh18a1 (130238328).
2. L-Glutamyl 5-phosphate => L-Glutamate 5-semialdehyde. L-Glutamate 5-semialdehyde + Orthophosphate + NADP+ <=> L-Glutamyl 5-phosphate + NADPH + H+ (R03313, EC 1.2.1.41). Catalysed by delta-1-pyrroline-5-carboxylate synthetase: aldh18a1.
3. L-Glutamate 5-semialdehyde <=> (S)-1-Pyrroline-5-carboxylate. L-Glutamate 5-semialdehyde <=> (S)-1-Pyrroline-5-carboxylate + H2O (R03314). Non-enzymatic.
4. (S)-1-Pyrroline-5-carboxylate <=> L-Proline. Reaction R01251.

Further reactions
  S-Adenosyl-L-methionine => S-Adenosylmethioninamine. S-Adenosyl-L-methionine + H+ <=> S-Adenosylmethioninamine + CO2 (R00178, EC 4.1.1.50). Catalysed by S-adenosylmethionine decarboxylase: amd1 (130247538).
  L-Proline => (S)-1-Pyrroline-5-carboxylate. L-Proline + Quinone <=> (S)-1-Pyrroline-5-carboxylate + Hydroquinone (R01253, EC 1.5.5.2). Catalysed by proline dehydrogenase: prodha (130214528), prodhb (130228883).
  L-Arginine => N(omega)-Hydroxyarginine. L-Arginine + Oxygen + NADPH + H+ <=> N(omega)-Hydroxyarginine + NADP+ + H2O (R00558, EC 1.14.13.39). Catalysed by nitric-oxide synthase, brain: nos1 (130228893); nitric-oxide synthase, inducible: nos2a (130229404), nos2b (130242149).
  N(omega)-Hydroxyarginine => Nitric oxide. NADPH + 2 N(omega)-Hydroxyarginine + 2 Oxygen + H+ <=> NADP+ + 2 Nitric oxide + 2 L-Citrulline + 2 H2O (R00111, EC 1.14.13.39). Catalysed by nitric-oxide synthase, brain: nos1; nitric-oxide synthase, inducible: nos2a, nos2b.
  4-Aminobutanoate => 4-Guanidinobutanoate. L-Arginine + 4-Aminobutanoate <=> L-Ornithine + 4-Guanidinobutanoate (R01989, EC 2.1.4.1). Catalysed by glycine amidinotransferase: gatm.
  4-Aminobutanoate => Homocarnosine. Homocarnosine + H2O <=> 4-Aminobutanoate + L-Histidine (R01992, EC 3.4.13.18). Catalysed by cytosolic nonspecific dipeptidase: cndp2 (130246723).
  4-Aminobutyraldehyde => 4-Aminobutanoate. 4-Aminobutyraldehyde + NADP+ + H2O <=> 4-Aminobutanoate + NADPH + H+ (R01986, EC 1.2.1.3). Catalysed by aldehyde dehydrogenase family 9 member A1: 130233608, 130233609, aldh9a1b.
  4-Aminobutyraldehyde => 4-Aminobutanoate. 4-Aminobutyraldehyde + NAD+ + H2O <=> 4-Aminobutanoate + NADH + H+ (R02549, EC 1.2.1.3). Catalysed by aldehyde dehydrogenase family 9 member A1: 130233608, 130233609, aldh9a1b.
  S-Adenosylmethioninamine + Spermidine => Spermine. S-Adenosylmethioninamine + Spermidine <=> 5'-Methylthioadenosine + Spermine (R02869, EC 2.5.1.22). Catalysed by spermine synthase: sms (130214994).
  L-erythro-4-Hydroxyglutamate => (4R)-4-Hydroxy-2-oxoglutarate. L-erythro-4-Hydroxyglutamate + 2-Oxoglutarate <=> (4R)-4-Hydroxy-2-oxoglutarate + L-Glutamate (R05052, EC 2.6.1.1). Catalysed by aspartate aminotransferase, mitochondrial: got2b (130232292), 130245380, got2a (130245652).

Modules complete in this genome
  Polyamine biosynthesis, arginine => ornithine => putrescine (M00134)
  Creatine pathway (M00047)
